A KEGG organism pathway
Organism: Lentilactobacillus terminaliae (Prokaryotes > Bacteria > Bacilli > Lentilactobacillus)
Genes are placed on KEGG's reference pathway by orthology. The organism may not use every step.
Only part of this genome's gene assignments is listed here.

Reactions:
Glycerol => sn-Glycerol 3-phosphate. ATP + Glycerol <=> ADP + sn-Glycerol 3-phosphate (R00847, EC 2.7.1.30). Catalysed by glycerol kinase: glpK (O0236_005435), glpK (O0236_009415).
Acyl phosphate + sn-Glycerol 3-phosphate => 1-Acyl-sn-glycerol 3-phosphate. Acyl phosphate + sn-Glycerol 3-phosphate <=> 1-Acyl-sn-glycerol 3-phosphate + Orthophosphate (R12241, EC 2.3.1.275). Catalysed by acyl phosphate:glycerol-3-phosphate acyltransferase: plsY (O0236_005240).
Diglucosyldiacylglycerol => Glycerophosphoglycoglycerolipid. Phosphatidylglycerol + Diglucosyldiacylglycerol <=> 1,2-Diacyl-sn-glycerol + Glycerophosphoglycoglycerolipid (R05081, EC 2.7.8.20). Catalysed by lipoteichoic acid synthase: O0236_009525.
alpha-Kojibiosyldiacylglycerol => Glycerophosphoglycoglycerolipid. Phosphatidylglycerol + alpha-Kojibiosyldiacylglycerol <=> 1,2-Diacyl-sn-glycerol + Glycerophosphoglycoglycerolipid (R10849, EC 2.7.8.20). Catalysed by lipoteichoic acid synthase: O0236_009525.
Acyl-[acyl-carrier protein] => Acyl phosphate. Acyl-[acyl-carrier protein] + Orthophosphate <=> Acyl phosphate + Acyl-carrier protein (R12240, EC 2.3.1.274). Catalysed by phosphate acyltransferase: plsX (O0236_005160).

Name of this pathway: Glycerolipid metabolism - Lentilactobacillus terminaliae
KEGG pathway ltm00561
Class: Metabolism > Lipid metabolism
